MapMan bin: Lipid metabolism > fatty acid biosynthesis > acetyl-CoA carboxylation > monomeric acetyl-CoA carboxylase
Species: Digitaria exilis
Database: MapMan bin assignment (PLAZA 5.0)
Identifier: 5.1.3.1
Parent bin: Lipid metabolism > fatty acid biosynthesis > acetyl-CoA carboxylation

Genes assigned to this bin (4):
Dexi7B01G0002580, Dexi7A01G0001840, Dexi9B01G0024570, Dexi9A01G0025170
